Myo-inositol degradation into acetyl-CoA in Vagococcus teuberi

Class: Polyol metabolism. Proteins placed by automatic annotation (unreviewed entries).

Sub-pathway: acetyl-CoA from myo-inositol
Step 2 of 7: myo-inosose-2 dehydratase (EC 4.2.1.44). Genes: iolE (BHY08_01330, A0A1J0A3S8)
  scyllo-inosose = 3D-3,5/4-trihydroxycyclohexane-1,2-dione + H2O [RHEA:14065]
Step 3 of 7: 3D-(3,5/4)-trihydroxycyclohexane-1,2-dione acylhydrolase (decyclizing) (EC 3.7.1.22). Genes: iolD (BHY08_01325, A0A1J0A3U8)
  3D-3,5/4-trihydroxycyclohexane-1,2-dione + H2O = 5-deoxy-D-glucuronate + H(+) [RHEA:25836]
Step 5 of 7: 5-dehydro-2-deoxygluconokinase (EC 2.7.1.92). Genes: iolC (BHY08_01320, A0A1J0A3T0)
  5-dehydro-2-deoxy-D-gluconate + ATP = 6-phospho-5-dehydro-2-deoxy-D-gluconate + ADP + H(+) [RHEA:13497]
Step 7 of 7: methylmalonate-semialdehyde dehydrogenase (CoA acylating) (EC 1.2.1.27). Genes: iolA (BHY08_01310, A0A1J0A3T1)
  3-oxopropanoate + NAD(+) + CoA + H2O = hydrogencarbonate + acetyl-CoA + NADH + H(+) [RHEA:76615]
  2-methyl-3-oxopropanoate + NAD(+) + CoA + H2O = propanoyl-CoA + hydrogencarbonate + NADH + H(+) [RHEA:20804]
